Nitrate reduction (assimilation) in Planobispora longispora

Class: Nitrogen metabolism. Proteins placed by automatic annotation (unreviewed entries).

Member: assimilatory sulfite reductase (ferredoxin) (EC 1.8.7.1). Genes: nasB (Plo01_33850, A0A8J3RMT1)
  hydrogen sulfide + 6 oxidized [2Fe-2S]-[ferredoxin] + 3 H2O = sulfite + 6 reduced [2Fe-2S]-[ferredoxin] + 7 H(+) [RHEA:23132]
